Organism: Bacillus oleivorans. Proteins placed by automatic annotation (unreviewed entries).

Member: preQ1 synthase (EC 1.7.1.13). Genes: queF (SAMN05877753_104108, A0A285CS84)
  7-aminomethyl-7-carbaguanine + 2 NADP(+) = 7-cyano-7-carbaguanine + 2 NADPH + 3 H(+) [RHEA:13409]
Member: tRNA-guanosine(34) preQ1 transglycosylase (EC 2.4.2.29). Genes: tgt (SAMN05877753_105322, A0A285CVS1)
  7-aminomethyl-7-carbaguanine + guanosine(34) in tRNA = 7-aminomethyl-7-carbaguanosine(34) in tRNA + guanine [RHEA:24104]
Member: S-adenosylmethionine:tRNA ribosyltransferase-isomerase (EC 2.4.99.17). Genes: queA (SAMN05877753_105321, A0A285CVN7)
  7-aminomethyl-7-carbaguanosine(34) in tRNA + S-adenosyl-L-methionine = epoxyqueuosine(34) in tRNA + adenine + L-methionine + 2 H(+) [RHEA:32155]
Member: epoxyqueuosine reductase (EC 1.17.99.6). Genes: queG (SAMN05877753_103246, A0A285CQH9)
  epoxyqueuosine(34) in tRNA + AH2 = queuosine(34) in tRNA + A + H2O [RHEA:32159]

Pathway: tRNA-queuosine biosynthesis (trna modification) in Bacillus oleivorans.
